Clusters of the STRING functional association network
Organism: Streptomyces platensis
Each line gives the genes, then the name.

OSY47185.1, secF, secD, OSY45945.1, ftsY, ffh, yidC_2, secE, secY, secA, OSY38060.1 -> Protein targeting, and 60Kd inner membrane protein
ftsY, ffh, secE, secY, secA, OSY38060.1 -> Protein targeting
argS_1, aspS, metG, argS_2, hisS, ileS, lysX_2, valS, leuS, pheS, pheT, tyrS, proS, trpS_1, trpS_2 -> aminoacyl-tRNA ligase activity
argS_1, metG, argS_2, ileS, lysX_2, leuS, pheS, pheT, tyrS, proS -> aminoacyl-tRNA ligase activity
metG, argS_2, ileS, leuS, proS -> Aminoacyl-tRNA synthetase, class Ia, anticodon-binding
rhlE_1, cypB_1, cca, cypB_2, ppiA, nudF_1, rhlE_2, ppiB, rluD, cshA, rph, rne, obg, rsfS, nnr, OSY44414.1, aviRb, rlmB, nudI_4, rnr, OSY40851.1, rluA, pnp, rhlE_3, hrpB_1, rhlE_4, rnd, OSY37345.1, OSY34932.1, hrpB_2 -> Mixed, incl. RNA catabolic process, and Cyclophilin type peptidyl-prolyl cis-trans isomerase/CLD
rhlE_1, cypB_1, cypB_2, ppiA, rhlE_2, ppiB, rluD, obg, rsfS, OSY44414.1, aviRb, rlmB, rluA, rhlE_3, hrpB_1, rhlE_4, rnd, OSY37345.1, OSY34932.1, hrpB_2 -> Mixed, incl. RNA helicase activity, and Cyclophilin type peptidyl-prolyl cis-trans isomerase/CLD
rhlE_1, ppiA, rhlE_2, rnd, OSY34932.1, hrpB_2 -> Mixed, incl. RNA helicase activity, and 3-5 exonuclease
cypB_2, ppiB, rlmB, rluA, rhlE_3, rhlE_4 -> Cyclophilin-type peptidyl-prolyl cis-trans isomerase, cyclophilin A-like, and RNA helicase activity
nudF_1, rph, nnr, nudI_4, rnr, OSY40851.1 -> Mixed, incl. 3-5-exoribonuclease activity, and Potassium
clpP2_1, htpG, lon_2, clpC1_1, clpP2_2, clpC1_2, clpC, OSY46525.1, groS_1, dnaK_1, grpE, dnaJ_1, clpB, clpP1, clpP2_3, clpX, groS_2, groL1, OSY44405.1, dnaK_2, OSY43413.1, groL2, OSY40493.1, OSY39000.1, dnaJ_2, hrcA -> Protein folding, and Protein quality control for misfolded or incompletely synthesized proteins
htpG, lon_2, clpC1_1, clpP2_2, clpC, OSY46525.1, groS_1, dnaK_1, grpE, dnaJ_1, clpB, groS_2, groL1, OSY44405.1, dnaK_2, OSY43413.1, groL2, OSY40493.1, OSY39000.1, dnaJ_2, hrcA -> Unfolded protein binding, and Clp, repeat (R) domain
htpG, lon_2, clpC1_1, groS_1, dnaK_1, grpE, dnaJ_1, clpB, groS_2, groL1, OSY44405.1, dnaK_2, groL2, OSY40493.1, dnaJ_2, hrcA -> Unfolded protein binding, and Cellular response to heat
htpG, groS_1, dnaK_1, grpE, dnaJ_1, clpB, groS_2, groL1, dnaK_2, groL2, dnaJ_2 -> Unfolded protein binding
grpE, dnaJ_1, groS_2, groL1, dnaK_2 -> De novo post-translational protein folding, and Hsp70 protein
htpG, groS_1, dnaK_1, groL2, dnaJ_2 -> ATP-dependent protein folding chaperone, and Chaperone DnaJ
clpP2_1, clpC1_2, clpP1, clpP2_3, clpX -> ATPase binding, and Clp ATPase, C-terminal
ppsA_2, ppsE_2, lgrB_2, srfAB, dhbF_6, pks2_2 -> Polyketide synthase, C-terminal extension, and Condensation domain
rbpA_1, hmrR_1, whiB7, crp_1, crp_2, rpoZ, bmrR, OSY45604.1, mmpI_2, hrdB_1, OSY44996.1, rpoB, rpoC, hrdB_2, afsR_6, carD, zur, hrdA -> Mixed, incl. Sigma-70 factor, region 1.2, and RNA polymerase
rbpA_1, whiB7, rpoZ, bmrR, hrdB_1, rpoB, rpoC, hrdB_2, carD, zur, hrdA -> Mixed, incl. Sigma-70 factor, region 1.2, and RNA polymerase
rbpA_1, rpoZ, rpoB, rpoC, carD -> RNA polymerase, and RbpA superfamily
rsmA, rpf2_1, ycfH, OSY42272.1, rsmI, pmt -> Mixed, incl. rRNA methyltransferase activity, and Mannose type O-glycan biosynthesis
OSY48403.1, OSY48404.1, ywtF_1, prfA, prmC_1, ywlC, etp, wecA, OSY37540.1, OSY37545.1, prmC_3, OSY35643.1 -> Mixed, incl. Peptidyl-glutamine methylation, and Translation release factor activity
ywtF_1, prfA, prmC_1, ywlC, etp -> Mixed, incl. Methyltransferase HemK-like, and Peptide chain release factor
OSY48403.1, OSY48404.1, OSY37540.1, prmC_3, OSY35643.1 -> mRNA surveillance pathway, and Ribosomal protein L11 methyltransferase (PrmA)
rho, OSY46694.1, parB, soj_1, rsmG, OSY46698.1, yidC_1, yidD, OSY46418.1, OSY45619.1, OSY35512.1, OSY35513.1 -> Mixed, incl. Protein carrier chaperone, and DNA-templated transcription, termination
parB, soj_1, rsmG, OSY46698.1, yidC_1, yidD -> Mixed, incl. Protein carrier chaperone, and RNA (guanine-N7)-methylation
sbcC, sbcD, uvrA_1, OSY47505.1, uvrD2, OSY47639.1, topA, dnaX_1, OSY46664.1, dnaB_1, ssb2, dnaA, dnaN, recF, gyrBR, gyrA_1, dnaE_1, recN, dnaE2, dinB_1, priA_1, OSY45710.1, dnaB_2, polA_2, dnaE_2, recA, lexA, rnhB, recQ_1, gyrB, gyrA_2, OSY44711.1, recQ_2, OSY44333.1, rnhA, mfd, uvrA_3, OSY41937.1, OSY41947.1, uvrD1, recO, OSY40008.1, polC, dinB_2, uvrC, ypcP, dnaX_2, recR, dnaG, uvrB_1, uvrA_4, yjcD_2, OSY36314.1, ssb1 -> Mixed, incl. DNA replication, and DNA repair complex
sbcC, sbcD, uvrA_1, OSY47505.1, uvrD2, OSY47639.1, topA, dnaA, dnaN, recF, gyrBR, gyrA_1, recN, dnaE2, dinB_1, OSY45710.1, polA_2, recA, lexA, recQ_1, gyrB, gyrA_2, recQ_2, mfd, uvrA_3, OSY41937.1, OSY41947.1, uvrD1, recO, dinB_2, uvrC, ypcP, recR, uvrB_1, uvrA_4, yjcD_2, OSY36314.1 -> Mixed, incl. DNA repair, and DNA topological change
sbcC, sbcD, OSY47505.1, uvrD2, OSY47639.1, topA, dnaN, recN, dnaE2, dinB_1, OSY45710.1, polA_2, recA, lexA, recQ_1, recQ_2, OSY41937.1, OSY41947.1, uvrD1, dinB_2, ypcP -> Mixed, incl. DNA-directed DNA polymerase, and Bacterial nucleoid
sbcC, sbcD, uvrD2, topA, dnaN, OSY45710.1, polA_2, recQ_1, recQ_2, OSY41937.1, OSY41947.1, ypcP -> Mixed, incl. Bacterial nucleoid, and 5-3 exonuclease
uvrD2, topA, dnaN, OSY45710.1, polA_2, OSY41937.1 -> Mixed, incl. DNA-directed DNA polymerase, and HRDC domain
sbcC, sbcD, recQ_1, recQ_2, OSY41947.1, ypcP -> Mixed, incl. RecQ zinc-binding, and 5-3 exonuclease
recN, dnaE2, dinB_1, recA, lexA, dinB_2 -> UmuC domain, and SOS response
uvrA_1, dnaA, recF, gyrBR, gyrA_1, gyrB, gyrA_2, mfd, uvrA_3, recO, uvrC, recR, uvrB_1, uvrA_4 -> Excinuclease ABC activity, and DNA negative supercoiling activity
uvrA_1, mfd, uvrC, uvrB_1, uvrA_4 -> DNA excision
dnaA, recF, gyrBR, gyrA_1, gyrB, gyrA_2 -> DNA negative supercoiling activity, and Regulation of DNA metabolic process
dnaX_1, OSY46664.1, dnaB_1, ssb2, dnaE_1, priA_1, dnaB_2, dnaE_2, OSY44711.1, OSY44333.1, OSY40008.1, polC, dnaX_2, dnaG, ssb1 -> DNA replication
dnaX_1, OSY46664.1, dnaE_2, OSY44711.1, dnaX_2 -> DNA polymerase III, clamp loader complex, gamma/delta/delta subunit, C-terminal, and DNA clamp superfamily
dnaB_1, ssb2, priA_1, dnaB_2, dnaG, ssb1 -> Primosome, and Regulation of helicase activity
